Organism: Thiosulfatimonas sediminis aks77, genome GCF_011398355.1 (Gammaproteobacteria); 7 of 8 orthologous groups of one pathway present.

- UbiE, Ubiquinone/menaquinone biosynthesis C-methylase UbiE/MenG (COG2226): HRR27_RS00850 (WP_173269421.1, 329 aa), HRR27_RS02185 (WP_173270259.1, 250 aa), HRR27_RS04515 (WP_173271312.1, 270 aa), HRR27_RS05670 (WP_173271746.1, 260 aa), HRR27_RS10890 (WP_173273745.1, 203 aa)
- CypX, Cytochrome P450 (COG2124; EC 1.14.14.46): HRR27_RS07895 (WP_173272542.1, 462 aa)
- BioF, 7-keto-8-aminopelargonate synthetase (COG0156; EC 2.3.1.47): HRR27_RS00890 (WP_173269448.1, 397 aa)
- BioA, Adenosylmethionine-8-amino-7-oxononanoate aminotransferase (COG0161; EC 2.6.1.62): HRR27_RS11405 (WP_173273926.1, 438 aa)
- BioD, Dethiobiotin synthetase (COG0132; EC 6.3.3.3): HRR27_RS01560 (WP_173269861.1, 215 aa)
- BioB, Biotin synthase (COG0502; EC 2.8.1.6): HRR27_RS00895 (WP_173269453.1, 333 aa)
- BirA2, Biotin-protein ligase (COG0340; EC 6.3.4.15): HRR27_RS11800 (WP_173274046.1, 247 aa)
Not found in this genome: BioW (COG1424)

Pathway or system: Biotin biosynthesis.
